MapMan bin: Protein homeostasis > ubiquitin-proteasome system > N-degron pathways
Species: Chlamydomonas reinhardtii
Database: MapMan bin assignment (PLAZA 5.0)
Identifier: 19.2.1
Parent bin: Protein homeostasis > ubiquitin-proteasome system
Child terms with annotated genes: Protein homeostasis > ubiquitin-proteasome system > N-degron pathways > Ac/N-degron pathway (2); Protein homeostasis > ubiquitin-proteasome system > N-degron pathways > Arg/N-degron pathway (5); Protein homeostasis > ubiquitin-proteasome system > N-degron pathways > Pro/N-degron pathway (8)

Protein homeostasis > ubiquitin-proteasome system > N-degron pathways > Ac/N-degron pathway (2):
- CHLRE_03g202897v5 (uncharacterized protein)
- CHLRE_08g372400v5 (uncharacterized protein)

Protein homeostasis > ubiquitin-proteasome system > N-degron pathways > Arg/N-degron pathway (5):
- CHLRE_02g089237v5 (uncharacterized protein)
- CHLRE_02g092284v5 (uncharacterized protein)
- CHLRE_02g098200v5 (uncharacterized protein)
- CHLRE_04g217912v5 (uncharacterized protein)
- CHLRE_13g580600v5 (uncharacterized protein)

Protein homeostasis > ubiquitin-proteasome system > N-degron pathways > Pro/N-degron pathway (8):
CHLRE_01g007150v5 CHLRE_01g027200v5 CHLRE_01g029050v5 CHLRE_02g080350v5 CHLRE_03g144867v5 CHLRE_09g387801v5 CHLRE_11g467574v5 CHLRE_17g744497v5
